EMBL GEMs Methylosarcina lacus LW14: genome-scale metabolic model of Methylosarcina lacus LW14
Built automatically with CarveMe from the RefSeq genome (Machado et al. 2018, PMID 30192979).

The model has 1492 reactions, 1102 metabolites and 746 genes. Metabolites by compartment: cytosol 805, periplasm 178, extracellular space 119.
The model file names no subsystems; reactions are grouped by the subsystem or pathway that their identifiers have in BiGG, VMH, KEGG or MetaCyc, so a group may be only a fragment of its pathway.

Subsystems (reactions, genes):
- Glycerophospholipid metabolism: 145, 23
- Cofactor and Prosthetic Group Biosynthesis: 133, 113
- Exchange and demand reactions: 122, 0
- Cell Envelope Biosynthesis: 113, 48
- Transport, Inner Membrane: 101, 28
- Nucleotide Salvage Pathway: 80, 50
- Transport, Outer Membrane Porin: 55, 2
- Alternate Carbon Metabolism: 55, 50
- Transport: 44, 26
- Inorganic Ion Transport and Metabolism: 44, 30
- Membrane Lipid Metabolism: 41, 21
- Lipopolysaccharide Biosynthesis / Recycling: 37, 26
- Arginine and proline metabolism: 31, 27
- Oxidative Phosphorylation: 28, 45
- Transport, Outer Membrane: 27, 14
- Murein Recycling: 24, 18
- Glycolysis / Gluconeogenesis: 23, 34
- Transport, extracellular: 22, 13
- Purine and Pyrimidine Biosynthesis: 22, 21
- Tyrosine, Tryptophan, and Phenylalanine Metabolism: 20, 23
- Valine, leucine, and isoleucine metabolism: 14, 11
- Reactions with no subsystem: 14, 12
- Pentose phosphate pathway: 14, 16
- Folate Metabolism: 13, 10
- Methionine Metabolism: 12, 10
- Histidine metabolism: 12, 15
- Murein Biosynthesis: 12, 8
- Citric Acid Cycle: 11, 19
- Threonine and Lysine Metabolism: 11, 12
- PHAs Metabolism: 10, 1
- Cysteine Metabolism: 10, 16
- Nitrogen metabolism: 10, 9
- Pyruvate metabolism: 9, 13
- Glycine and Serine Metabolism: 9, 10
- 4 hydroxyphenylacetate catabolism: 7, 2
- Phosphate and sulfur: 7, 2
- Alanine and Aspartate Metabolism: 6, 10
- Lysine metabolism: 6, 4
- Tyrosine metabolism: 5, 4
- Lipids: 5, 3
- Vitamins and Cofactor Biosynthesis: 5, 3
- NAD Metabolism: 5, 4
- Sulfur metabolism: 4, 4
- Aromatic Compound degradation: 4, 1
- Valine, leucine and isoleucine degradation: 4, 2
- Central Metabolism: 4, 4
- Glutamate metabolism: 4, 4
- Methylglyoxal Metabolism: 4, 3
- Amino acids and related molecules: 4, 2
- Anaplerotic Reactions: 4, 4
- Fatty Acid Degradation: 3, 4
- TCA cycle: 3, 4
- Amino Acid Metabolism: 3, 4
- Carbohydrates and related molecules: 3, 1
- Folate biosynthesis: 3, 2
- Fatty Acid Metabolism: 3, 0
- Energy Metabolism: 3, 3
- Glycine, serine, alanine, and threonine metabolism: 3, 2
- Purine synthesis: 2, 1
- Alternate Carbon and Nitrogen source, Amines and Polyamines Metabolism: 2, 0
- Other Amino Acid Metabolism: 2, 4
- Putative Transporters: 2, 1
- Pyrimidine metabolism: 2, 2
- Riboflavin metabolism: 2, 4
- Fatty acid activation: 2, 1
- Glycine, serine and threonine metabolism: 2, 1
- Glyoxylate Metabolism: 2, 1
- Glyoxylate and dicarboxylate metabolism: 2, 4
- Oxidoreduction of electron transfer metabolites: 2, 14
- Biomass and maintenance functions: 2, 3
- Gluconeogenesis: 2, 2
- Respiration: 2, 2
- Urea cycle and metabolism of amino groups: 1, 0
- Aminosugars metabolism: 1, 0
- Propanoate metabolism: 1, 1
- Pyruvate Met: 1, 1
- Nucleotides and nucleic acids: 1, 0
- Coenzymes and prosthetic groups: 1, 1
- IMP Biosynthesis: 1, 2
- Stickland Reaction: 1, 1
- Glycerolipid metabolism: 1, 1
- Redox Metabolism: 1, 1
- Cellulose Metabolism: 1, 1
- Transport, ABC system: 1, 0
- Purine metabolism: 1, 0
- Methane metabolism: 1, 7
- Membrane bioenergetics: 1, 0
- Galactose metabolism: 1, 0
- One carbon pool by folate: 1, 0
- Butanoate metabolism: 1, 3
- Citrate cycle (TCA cycle): 1, 1
- Anaplerotic Pathway: 1, 0
- Starch and sucrose metabolism: 1, 2
- Fructose and mannose metabolism: 1, 1
- Nucleotide Metabolism: 1, 1
- Polyprenyl Metabolism: 1, 1
- Photosynthesis: 1, 1
- Nicotinate and nicotinamide metabolism: 1, 1
- Other: 1, 0
- Nitrite metabolism: 1, 1
- Nucleotides: 1, 2
- Alanine, aspartate and glutamate metabolism: 1, 1
- Cofactor and Prosthetic Group Metabolism: 1, 2
- Tryptophan metabolism: 1, 2
- Aminosugar metabolism: 1, 1
- Aromatic Compounds Degradation, B Ketoadipate pathway: 1, 2

Biomass reaction Biomass reaction: 0.000215957 10-Formyltetrahydrofolate + 0.497466 L-Alanine + 0.000215957 S-Adenosyl-L-methionine + 0.286451 L-Arginine + 0.233442 L-Asparagine + 0.233442 L-Aspartate + 52.4155 ATP + 0.00504062 Calcium + 0.00504062 Chloride + 0.000557809 Coenzyme A + 9.68419e-05 Co2+ + 0.129292 CTP + 0.000686609 Cu2+ + 0.0886878 L-Cysteine + 0.0253397 DATP + 0.0261638 DCTP + 0.0261638 DGTP + 0.0253397 DTTP + 0.000215957 Flavin adenine dinucleotide oxidized + 0.00650293 Fe2+ + 0.00756142 Fe3+ + 0.254849 L-Glutamine + 0.254849 L-Glutamate + 0.59329 Glycine + 0.208303 GTP + 47.0666 H2O + 0.0917461 L-Histidine + 0.281354 L-Isoleucine + 0.189029 Potassium + 0.436303 L-Leucine + 0.332324 L-Lysine + 0.148832 L-Methionine + 0.00840103 Magnesium + 0.000215957 5,10-Methylenetetrahydrofolate + 0.000669178 Mn2+ + 9.68419e-05 Menaquinol 8 + 0.00177318 Nicotinamide adenine dinucleotide + 0.000432883 Nicotinamide adenine dinucleotide phosphate + 0.179414 L-Phenylalanine + 0.214074 L-Proline + 0.000215957 Pyridoxal 5'-phosphate + 0.000215957 Riboflavin + 0.208977 L-Serine + 0.004201 Sulfate + 0.000215957 5,6,7,8-Tetrahydrofolate + 0.000215957 Thiamine diphosphate + 0.245675 L-Threonine + 0.0550478 L-Tryptophan + 0.133541 L-Tyrosine + 0.0968419 Undecaprenyl-diphospho-N-acetylmuramoyl-(N-acetylglucosamine)-L-ala-D-glu-meso-2,6-diaminopimeloyl-D-ala-D-ala + 0.139553 UTP + 0.409798 L-Valine + 0.000330231 Zinc => 52.2462 ADP + 52.2462 H+ + 52.242 Phosphate + 0.749462 Diphosphate